Organism: Miscanthus sinensis
Source: MapMan bin assignment (PLAZA 5.0)

Genes assigned to this bin (11):
Misin16G197500, Misin04G032000, Misin01G072000, MisinT351100, Misin06G274400, Misin05G282900, Misin07G149500, Misin03G172100, Misin17G197000, Misin02G053200, Misin04G184200

MapMan bin: Cell wall organisation > hemicellulose > xyloglucan > biosynthesis > 1,4-beta-glucan synthase (CSLC)
Identifier: 21.2.1.1.1
Parent bin: Cell wall organisation > hemicellulose > xyloglucan > biosynthesis
